A KEGG organism pathway
Organism: Trachypithecus francoisi (Francois's langur) (Eukaryotes > Animals > Mammals > Primates)
Projected from a reference pathway through KEGG orthologs, so not all of it need apply to this organism.

[Reaction sequence 1]
Step 1: UDP-N-acetyl-alpha-D-glucosamine => N-Acetyl-D-mannosamine. UDP-N-acetyl-alpha-D-glucosamine + H2O <=> N-Acetyl-D-mannosamine + UDP (R00414, EC 3.2.1.183). Catalysed by bifunctional UDP-N-acetylglucosamine 2-epimerase / N-acetylmannosamine kinase: GNE (117098986).
Step 2: N-Acetyl-D-mannosamine => N-Acetyl-D-mannosamine 6-phosphate. ATP + N-Acetyl-D-mannosamine <=> ADP + N-Acetyl-D-mannosamine 6-phosphate (R02705, EC 2.7.1.60). Catalysed by bifunctional UDP-N-acetylglucosamine 2-epimerase / N-acetylmannosamine kinase: GNE.
Step 3: N-Acetyl-D-mannosamine 6-phosphate <=> N-Acetylneuraminate 9-phosphate. N-Acetylneuraminate 9-phosphate + Orthophosphate <=> N-Acetyl-D-mannosamine 6-phosphate + Phosphoenolpyruvate + H2O (R04435, EC 2.5.1.56, 2.5.1.57). Catalysed by sialic acid synthase: NANS (117098940).
Step 4: N-Acetylneuraminate 9-phosphate => N-Acetylneuraminate. N-Acetylneuraminate 9-phosphate + H2O <=> N-Acetylneuraminate + Orthophosphate (R01805, EC 3.1.3.29). Catalysed by N-acylneuraminate-9-phosphatase: NANP (117068354).
Step 5: N-Acetylneuraminate <=> CMP-N-acetylneuraminate. CTP + N-Acetylneuraminate <=> Diphosphate + CMP-N-acetylneuraminate (R01117, EC 2.7.7.43). Catalysed by N-acylneuraminate/3-deoxy-D-glycero-D-galacto-nononate cytidylyltransferase: CMAS (117090398).
Step 6: CMP-N-acetylneuraminate => CMP-N-glycoloylneuraminate. CMP-N-acetylneuraminate + 2 Ferrocytochrome b5 + Oxygen + 2 H+ <=> CMP-N-glycoloylneuraminate + 2 Ferricytochrome b5 + H2O (R01115, EC 1.14.18.2). Catalysed by CMP-N-acetylneuraminate monooxygenase: 117086820.

[Reaction sequence 2]
Step 1: GDP-mannose => GDP-4-dehydro-6-deoxy-D-mannose. GDP-mannose <=> GDP-4-dehydro-6-deoxy-D-mannose + H2O (R00888, EC 4.2.1.47). Catalysed by GDPmannose 4,6-dehydratase: GMDS (117086610).
Step 2: GDP-4-dehydro-6-deoxy-D-mannose => GDP-L-fucose. GDP-L-fucose + NADP+ <=> GDP-4-dehydro-6-deoxy-D-mannose + NADPH + H+ (R05692, EC 1.1.1.271). Catalysed by GDP-L-fucose synthase: GFUS (117078837).

[Further reactions]
  UDP-glucose => UDP-glucuronate. UDP-glucose + H2O + 2 NAD+ <=> UDP-glucuronate + 2 NADH + 2 H+ (R00286, EC 1.1.1.22). Catalysed by UDPglucose 6-dehydrogenase: UGDH (117085291).
  dTDP-glucose => dTDP-4-oxo-6-deoxy-D-glucose. dTDP-glucose <=> dTDP-4-oxo-6-deoxy-D-glucose + H2O (R06513, EC 4.2.1.46). Catalysed by dTDP-glucose 4,6-dehydratase: TGDS (117063612).
  D-Mannose 6-phosphate => 3-Deoxy-D-glycero-D-galacto-non-2-ulopyranosonate 9-phosphate. Phosphoenolpyruvate + D-Mannose 6-phosphate + H2O <=> 3-Deoxy-D-glycero-D-galacto-non-2-ulopyranosonate 9-phosphate + Orthophosphate (R11439, EC 2.5.1.132). Catalysed by sialic acid synthase: NANS.
  3-Deoxy-D-glycero-D-galacto-non-2-ulopyranosonate => CMP-3-deoxy-D-glycero-D-galacto-non-2-ulopyranosonate. CTP + 3-Deoxy-D-glycero-D-galacto-non-2-ulopyranosonate <=> Diphosphate + CMP-3-deoxy-D-glycero-D-galacto-non-2-ulopyranosonate (R11441, EC 2.7.7.92). Catalysed by N-acylneuraminate/3-deoxy-D-glycero-D-galacto-nononate cytidylyltransferase: CMAS.
  D-Mannose 1-phosphate <=> GDP-mannose. GTP + D-Mannose 1-phosphate <=> Diphosphate + GDP-mannose (R00885, EC 2.7.7.13). Catalysed by mannose-1-phosphate guanylyltransferase: GMPPB (117081566), GMPPA (117094479).
  Ferrocytochrome b5 + N-Acetylneuraminate => Ferricytochrome b5 + N-Glycoloyl-neuraminate. N-Acetylneuraminate + 2 Ferrocytochrome b5 + Oxygen + 2 H+ <=> N-Glycoloyl-neuraminate + 2 Ferricytochrome b5 + H2O (R01803, EC 1.14.18.2). Catalysed by CMP-N-acetylneuraminate monooxygenase: 117086820.
  N-Glycoloyl-neuraminate <=> CMP-N-glycoloylneuraminate. CTP + N-Glycoloyl-neuraminate <=> Diphosphate + CMP-N-glycoloylneuraminate (R04215, EC 2.7.7.43). Catalysed by N-acylneuraminate/3-deoxy-D-glycero-D-galacto-nononate cytidylyltransferase: CMAS.
  Ferricytochrome b5 => Ferrocytochrome b5. NADH + 2 Ferricytochrome b5 <=> NAD+ + 2 Ferrocytochrome b5 + H+ (R00100, EC 1.6.2.2). Catalysed by cytochrome-b5 reductase: 117076233, 117081193, CYB5R5 (117092545), 117096375, 117097555.
  N-Acetylneuraminate => N-Acetyl-D-mannosamine. N-Acetylneuraminate <=> N-Acetyl-D-mannosamine + Pyruvate (R01811, EC 4.1.3.3). Catalysed by N-acetylneuraminate lyase: NPL (117076847).
  D-Glucose 1-phosphate <=> UDP-glucose. UTP + D-Glucose 1-phosphate <=> Diphosphate + UDP-glucose (R00289, EC 2.7.7.9). Catalysed by UTP--glucose-1-phosphate uridylyltransferase: UGP2 (117063071).
  N-Acetyl-alpha-D-glucosamine 1-phosphate => UDP-N-acetyl-alpha-D-glucosamine. UTP + N-Acetyl-alpha-D-glucosamine 1-phosphate <=> Diphosphate + UDP-N-acetyl-alpha-D-glucosamine (R00416, EC 2.7.7.23). Catalysed by UDP-N-acetylglucosamine/UDP-N-acetylgalactosamine diphosphorylase: UAP1 (117074517), UAP1L1 (117099117).

The pathway described above: O-Antigen nucleotide sugar biosynthesis - Trachypithecus francoisi (Francois's langur)
KEGG pathway tfn00541
Class: Metabolism > Glycan biosynthesis and metabolism

[Modules complete in this genome]
  CMP-Neu5Ac/Neu5Gc biosynthesis, animals, UDP-GlcNAc => CMP-Neu5Ac => CMP-Neu5Gc (M00955)
  GDP-L-Fuc biosynthesis, GDP-Man => GDP-L-Fuc (M01016)
